One subsystem of EMBL GEMs Domibacillus enclensis NIO 1016, a genome-scale metabolic model of Domibacillus enclensis NIO 1016: 8 reactions and 1 gene.
The model file names no subsystems; reactions are grouped by the subsystem or pathway that their identifiers have in BiGG, VMH, KEGG or MetaCyc, so a group may be only a fragment of its pathway.

reaction | equation | compartment | EC | gene rule | PMID
3 Hydroxyacyl ACPCoA Transacylase | (R)-3-Hydroxydecanoyl-[acyl-carrier protein] + CoA <=> Acyl carrier protein + (R)-Hydroxydecanoyl-CoA | cytosol | - | - | -
3 Hydroxyacyl ACPCoA Transacylase | (R)-3-Hydroxydodecanoyl-[acyl-carrier protein] + CoA <=> Acyl carrier protein + (R)-3-Hydroxydodecanoyl-CoA | cytosol | - | - | -
3 Hydroxyacyl ACPCoA Transacylase | (R)-3-Hydroxytetradecanoyl-[acyl-carrier protein] + CoA <=> Acyl carrier protein + (R)-3-hydroxytetradecanoyl-coa | cytosol | - | - | -
3 Hydroxyacyl ACPCoA Transacylase | (R)-3-Hydroxyoctanoyl-[acyl-carrier protein] + CoA <=> Acyl carrier protein + (R)-Hydroxyoctanoyl-CoA | cytosol | - | - | -
3R  3 Hydroxyacyl CoANADP oxidoreductase | 3-Oxooctanoyl-CoA + H+ + NADPH <=> NADP+ + (R)-Hydroxyoctanoyl-CoA | cytosol | 1.1.1.36 | WP_045852281.1 | -
3R  3 Hydroxyacyl CoANADP oxidoreductase | 3-Oxotetradecanoyl-CoA + H+ + NADPH <=> NADP+ + (R)-3-hydroxytetradecanoyl-coa | cytosol | 1.1.1.36 | WP_045852281.1 | -
R  Hydroxyacyl CoANADP oxidoreductase | 3-Oxododecanoyl-CoA + H+ + NADPH <=> NADP+ + (R)-3-Hydroxydodecanoyl-CoA | cytosol | - | WP_045852281.1 | -
3R  3 Hydroxyacyl CoANADP oxidoreductase | 3-Oxodecanoyl-CoA + H+ + NADPH <=> NADP+ + (R)-Hydroxydecanoyl-CoA | cytosol | 1.1.1.36 | WP_045852281.1 | -

Subsystem: PHAs Metabolism